Organism: Homo sapiens

Components:
- GTF2A2 (Transcription initiation factor IIA subunit 2, UniProt P52657)
- TBPL1 (TATA box-binding protein-like 1, UniProt P62380)
- CUEDC2 (CUE domain-containing protein 2, UniProt Q9H467)

hu.MAP: huMAP3_15044.1
Evidence: machine learning method evidence used in automatic assertion (ECO:0008004)

Complex: Predicted complex CUEDC2-GTF2A2-TBPL1
Complex Portal accession: CPX-11020